Valine, leucine and isoleucine biosynthesis - Blastococcus sp. PRF04-17
KEGG pathway blap00290
Organism: Blastococcus sp. PRF04-17 (Prokaryotes > Bacteria > Actinomycetota > Blastococcus)
The steps and any description are KEGG's general ones. This genome's genes are matched to them by orthology.
Class: Metabolism > Amino acid metabolism

## Valine/isoleucine biosynthesis, pyruvate => valine / 2-oxobutanoate => isoleucine (module M00019, complete in this genome)
1. Pyruvate => (S)-2-Acetolactate. (S)-2-Acetolactate + CO2 <=> 2 Pyruvate (R00226, EC 2.2.1.6). Catalysed by acetolactate synthase I/II/III large subunit: MVA48_10710, MVA48_21410; acetolactate synthase I/III small subunit: ilvN (MVA48_21415).
2. (S)-2-Acetolactate <=> 3-Hydroxy-3-methyl-2-oxobutanoic acid (R05071, EC 1.1.1.86). Catalysed by ketol-acid reductoisomerase: ilvC (MVA48_21420).
3. 3-Hydroxy-3-methyl-2-oxobutanoic acid <=> (R)-2,3-Dihydroxy-3-methylbutanoate. (R)-2,3-Dihydroxy-3-methylbutanoate + NADP+ <=> 3-Hydroxy-3-methyl-2-oxobutanoic acid + NADPH + H+ (R04440, EC 1.1.1.86). Catalysed by ketol-acid reductoisomerase: ilvC.
  Alternative to steps 2-3: (S)-2-Acetolactate => (R)-2,3-Dihydroxy-3-methylbutanoate. (R)-2,3-Dihydroxy-3-methylbutanoate + NADP+ <=> (S)-2-Acetolactate + NADPH + H+ (R04439, EC 1.1.1.86). Catalysed by ketol-acid reductoisomerase: ilvC.
4. (R)-2,3-Dihydroxy-3-methylbutanoate => 3-Methyl-2-oxobutanoic acid. (R)-2,3-Dihydroxy-3-methylbutanoate <=> 3-Methyl-2-oxobutanoic acid + H2O (R04441, EC 4.2.1.9). Catalysed by dihydroxy-acid dehydratase: ilvD (MVA48_21400).
5. 3-Methyl-2-oxobutanoic acid => L-Valine. L-Valine + 2-Oxoglutarate <=> 3-Methyl-2-oxobutanoic acid + L-Glutamate (R01214, EC 2.6.1.42). Catalysed by branched-chain amino acid aminotransferase: MVA48_22080.
6. New starting compound: 2-Oxobutanoate => (S)-2-Aceto-2-hydroxybutanoate. Pyruvate + 2-Oxobutanoate <=> (S)-2-Aceto-2-hydroxybutanoate + CO2 (R08648, EC 2.2.1.6). Catalysed by acetolactate synthase I/II/III large subunit: MVA48_10710, MVA48_21410; acetolactate synthase I/III small subunit: ilvN.
7. (S)-2-Aceto-2-hydroxybutanoate <=> (R)-3-Hydroxy-3-methyl-2-oxopentanoate (R05069, EC 1.1.1.86). Catalysed by ketol-acid reductoisomerase: ilvC.
8. (R)-3-Hydroxy-3-methyl-2-oxopentanoate <=> (R)-2,3-Dihydroxy-3-methylpentanoate. (R)-2,3-Dihydroxy-3-methylpentanoate + NADP+ <=> (R)-3-Hydroxy-3-methyl-2-oxopentanoate + NADPH + H+ (R05068, EC 1.1.1.86). Catalysed by ketol-acid reductoisomerase: ilvC.
9. (R)-2,3-Dihydroxy-3-methylpentanoate => (S)-3-Methyl-2-oxopentanoic acid. (R)-2,3-Dihydroxy-3-methylpentanoate <=> (S)-3-Methyl-2-oxopentanoic acid + H2O (R05070, EC 4.2.1.9). Catalysed by dihydroxy-acid dehydratase: ilvD.
10. (S)-3-Methyl-2-oxopentanoic acid => L-Isoleucine. L-Isoleucine + 2-Oxoglutarate <=> (S)-3-Methyl-2-oxopentanoic acid + L-Glutamate (R02199, EC 2.6.1.42). Catalysed by branched-chain amino acid aminotransferase: MVA48_22080.

## Leucine biosynthesis, 2-oxoisovalerate => 2-oxoisocaproate (module M00432, complete in this genome)
1. 3-Methyl-2-oxobutanoic acid + Acetyl-CoA => alpha-Isopropylmalate. alpha-Isopropylmalate + CoA <=> Acetyl-CoA + 3-Methyl-2-oxobutanoic acid + H2O (R01213, EC 2.3.3.13). Catalysed by 2-isopropylmalate synthase: leuA (MVA48_13840), MVA48_21450.
2. alpha-Isopropylmalate <=> (2R,3S)-3-Isopropylmalate. alpha-Isopropylmalate <=> 2-Isopropylmaleate + H2O (R03968, EC 4.2.1.33). Catalysed by 3-isopropylmalate/(R)-2-methylmalate dehydratase large subunit: leuC (MVA48_21520); 3-isopropylmalate/(R)-2-methylmalate dehydratase small subunit: leuD (MVA48_21525). Then: (2R,3S)-3-Isopropylmalate <=> 2-Isopropylmaleate + H2O (R04001, EC 4.2.1.33). Catalysed by 3-isopropylmalate/(R)-2-methylmalate dehydratase large subunit: leuC; 3-isopropylmalate/(R)-2-methylmalate dehydratase small subunit: leuD.
3. (2R,3S)-3-Isopropylmalate => 4-Methyl-2-oxopentanoate. (2R,3S)-3-Isopropylmalate + NAD+ <=> (2S)-2-Isopropyl-3-oxosuccinate + NADH + H+ (R04426, EC 1.1.1.85). Catalysed by 3-isopropylmalate dehydrogenase: MVA48_00920, MVA48_21440. Then: 4-Methyl-2-oxopentanoate + CO2 <=> (2S)-2-Isopropyl-3-oxosuccinate (R01652). Non-enzymatic.

## Isoleucine biosynthesis, pyruvate => 2-oxobutanoate (module M00535, partly present)
1. Pyruvate => (R)-2-Methylmalate. Reaction R07399. No gene is listed for this step.
2. (R)-2-Methylmalate => 2-Methylmaleate. (R)-2-Methylmalate <=> 2-Methylmaleate + H2O (R03896, EC 4.2.1.35). Catalysed by 3-isopropylmalate/(R)-2-methylmalate dehydratase large subunit: leuC; 3-isopropylmalate/(R)-2-methylmalate dehydratase small subunit: leuD.
3. 2-Methylmaleate => D-erythro-3-Methylmalate. 2-Methylmaleate + H2O <=> D-erythro-3-Methylmalate (R03898, EC 4.2.1.35). Catalysed by 3-isopropylmalate/(R)-2-methylmalate dehydratase large subunit: leuC; 3-isopropylmalate/(R)-2-methylmalate dehydratase small subunit: leuD.
4. D-erythro-3-Methylmalate => 2-Oxobutanoate. 2-Oxobutanoate + CO2 + NADH + H+ <=> D-erythro-3-Methylmalate + NAD+ (R00994, EC 1.1.1.85). Catalysed by 3-isopropylmalate dehydrogenase: MVA48_00920, MVA48_21440.

## Further reactions
  L-Threonine => 2-Oxobutanoate. L-Threonine <=> 2-Oxobutanoate + Ammonia (R00996, EC 4.3.1.19). Catalysed by threonine dehydratase: ilvA (MVA48_11840).
  L-Leucine <=> 4-Methyl-2-oxopentanoate. L-Leucine + 2-Oxoglutarate <=> 4-Methyl-2-oxopentanoate + L-Glutamate (R01090, EC 2.6.1.42). Catalysed by branched-chain amino acid aminotransferase: MVA48_22080.

## Modules complete in this genome
  Valine/isoleucine biosynthesis, pyruvate => valine / 2-oxobutanoate => isoleucine (M00019)
  Isoleucine biosynthesis, threonine => 2-oxobutanoate => isoleucine (M00570)
  Leucine biosynthesis, 2-oxoisovalerate => 2-oxoisocaproate (M00432)
